DTTP biosynthesis in Derxia gummosa DSM 723

Class: Pyrimidine metabolism. Proteins placed by automatic annotation (unreviewed entries).

Member: thymidylate synthase (EC 2.1.1.45). Genes: thyA (A0A8B6X117)
  dUMP + (6R)-5,10-methylene-5,6,7,8-tetrahydrofolate = 7,8-dihydrofolate + dTMP [RHEA:12104]
